Pathway: Biosynthesis of various alkaloids - Burkholderia latens
KEGG pathway blat00996
Organism: Burkholderia latens (Prokaryotes > Bacteria > Betaproteobacteria > Burkholderia)
Genes are placed on KEGG's reference pathway by orthology. The organism may not use every step.
Class: Metabolism > Biosynthesis of other secondary metabolites

[Reactions]
Feruloyl-CoA => 4-Hydroxy-3-methoxyphenyl-beta-hydroxypropanoyl-CoA. Feruloyl-CoA + H2O <=> 4-Hydroxy-3-methoxyphenyl-beta-hydroxypropanoyl-CoA (R05772, EC 4.1.2.61). Catalysed by feruloyl-CoA hydratase/lyase: WK25_29380.
4-Hydroxy-3-methoxyphenyl-beta-hydroxypropanoyl-CoA <=> 4-Hydroxy-3-methoxy-benzaldehyde + Acetyl-CoA (R05773, EC 4.1.2.61). Catalysed by feruloyl-CoA hydratase/lyase: WK25_29380.
